EMBL GEMs Caldicoprobacter oshimai DSM 21659: Lysine biosynthesis
Organism: Caldicoprobacter oshimai DSM 21659
4 reactions and 1 gene.
The model file names no subsystems; reactions are grouped by the subsystem or pathway that their identifiers have in BiGG, VMH, KEGG or MetaCyc, so a group may be only a fragment of its pathway.

1. Dihydrodipicolinate reductase (NADH) reversible (DHDPRx_r), EC 1.3.1.26
   2,3-Dihydrodipicolinate + H+ + NADH ⇌ NAD+ + 2,3,4,5-Tetrahydrodipicolinate  (cytosol)

2. L-2,3,4,5-tetrahydrodipicolinate N2-acetyltransferase (THPAT), EC 2.3.1.89
   Acetyl-CoA + H2O + 2,3,4,5-Tetrahydrodipicolinate → CoA + N-Acetyl-L-2-amino-6-oxopimelate  (cytosol)

3. E N-acetyl-L,L-diaminopimelate aminotransferase (ADAPAT), EC 2.6.1.-
   L-Glutamate + N-Acetyl-L-2-amino-6-oxopimelate ⇌ 2-Oxoglutarate + N6-Acetyl-LL-2,6-diaminoheptanedioate  (cytosol)
   Genes: WP_025747526.1

4. N-acetyl-L,L-diaminopimelate deacetylase (DAPDA), EC 3.5.1.47
   H2O + N6-Acetyl-LL-2,6-diaminoheptanedioate ⇌ LL-2,6-Diaminoheptanedioate + Acetate  (cytosol)